Organism: Rhizoctonia solani 123E. Proteins placed by automatic annotation (unreviewed entries).

Member: acyl-CoA oxidase (EC 1.3.3.6). Genes: V565_053500 (A0A074RXT1)
  a 2,3-saturated acyl-CoA + O2 = a (2E)-enoyl-CoA + H2O2 [RHEA:38959]

Pathway: peroxisomal fatty acid beta-oxidation (lipid metabolism) in Rhizoctonia solani 123E.
